# Vesicle trafficking > post-Golgi trafficking > clathrin coated vesicle (CCV) machinery > AP-3 cargo adaptor complex > large subunit delta (AP3D)

Organism: Petunia axillaris
Source: MapMan bin assignment (PLAZA 5.0)

Genes assigned to this bin (1):
- Peaxi162Scf00683g00003

Identifier: 22.3.1.4.1
Parent bin: Vesicle trafficking > post-Golgi trafficking > clathrin coated vesicle (CCV) machinery > AP-3 cargo adaptor complex
